A KEGG organism pathway
Organism: Chitinophaga filiformis (Prokaryotes > Bacteria > Bacteroidota > Chitinophaga)
Projected from a reference pathway through KEGG orthologs, so not all of it need apply to this organism.

Reaction sequence 1
1. D-Galacturonate <=> D-Tagaturonate (R01983, EC 5.3.1.12). Catalysed by glucuronate isomerase: uxaC (MYF79_22865), uxaC (MYF79_29870).
2. D-Tagaturonate => D-Altronate. D-Altronate + NAD+ <=> D-Tagaturonate + NADH + H+ (R02555, EC 1.1.1.58). Catalysed by tagaturonate reductase: MYF79_22875, MYF79_29875.
3. D-Altronate => 2-Dehydro-3-deoxy-D-gluconate. D-Altronate <=> 2-Dehydro-3-deoxy-D-gluconate + H2O (R01540, EC 4.2.1.7). Catalysed by altronate hydrolase: MYF79_22870, MYF79_29850.
4. 2-Dehydro-3-deoxy-D-gluconate <=> 2-Dehydro-3-deoxy-6-phospho-D-gluconate. ATP + 2-Dehydro-3-deoxy-D-gluconate <=> ADP + 2-Dehydro-3-deoxy-6-phospho-D-gluconate (R01541, EC 2.7.1.45). Catalysed by 2-dehydro-3-deoxygluconokinase: MYF79_29865.
5. 2-Dehydro-3-deoxy-6-phospho-D-gluconate <=> Pyruvate + D-Glyceraldehyde 3-phosphate. 2-Dehydro-3-deoxy-6-phospho-D-gluconate <=> D-Glyceraldehyde 3-phosphate + Pyruvate (R05605, EC 4.1.2.14). Catalysed by 2-dehydro-3-deoxyphosphogluconate aldolase / (4S)-4-hydroxy-2-oxoglutarate aldolase: MYF79_29860.

Further reactions
  UDP-glucose <=> UDP-glucuronate. UDP-glucose + H2O + 2 NAD+ <=> UDP-glucuronate + 2 NADH + 2 H+ (R00286, EC 1.1.1.22). Catalysed by UDPglucose 6-dehydrogenase: MYF79_07605, MYF79_11665.
  D-Xylulose <=> D-Xylulose 5-phosphate. ATP + D-Xylulose <=> ADP + D-Xylulose 5-phosphate (R01639, EC 2.7.1.17). Catalysed by xylulokinase: MYF79_09595.
  Pectin => Pectate. Pectin + n H2O <=> n Methanol + Pectate (R02362, EC 3.1.1.11). Catalysed by pectinesterase: MYF79_09030.
  D-Glucuronate <=> D-Fructuronate (R01482, EC 5.3.1.12). Catalysed by glucuronate isomerase: uxaC.
  D-Mannonate <=> 2-Dehydro-3-deoxy-D-gluconate. D-Mannonate <=> 2-Dehydro-3-deoxy-D-gluconate + H2O (R05606, EC 4.2.1.8). Catalysed by mannonate dehydratase: uxuA (MYF79_17165), uxuA (MYF79_07525).
  L-Xylulose <=> L-Lyxose (R01906, EC 5.3.1.-). Catalysed by L-rhamnose isomerase / sugar isomerase: MYF79_15360.
  2,5-Dioxopentanoate => 2-Oxoglutarate. 2,5-Dioxopentanoate + NADP+ + H2O <=> 2-Oxoglutarate + NADPH + H+ (R00264, EC 1.2.1.26). Catalysed by 2,5-dioxopentanoate dehydrogenase: MYF79_23425.
  D-Xylose <=> D-Xylulose (R01432, EC 5.3.1.5). Catalysed by xylose isomerase: xylA (MYF79_09600).
  Pectate => 4-(4-Deoxy-alpha-D-gluc-4-enuronosyl)-D-galacturonate. Pectate <=> 4-(4-Deoxy-alpha-D-gluc-4-enuronosyl)-D-galacturonate + Pectate (R02361, EC 4.2.2.2). Catalysed by pectate lyase: MYF79_17285.
  5-Dehydro-4-deoxy-D-glucuronate <=> (4S)-4,6-Dihydroxy-2,5-dioxohexanoate (R04383, EC 5.3.1.17). Catalysed by 4-deoxy-L-threo-5-hexosulose-uronate ketol-isomerase: kduI (MYF79_29845).
  4-Deoxy-L-threo-hex-4-enopyranuronate <=> 5-Dehydro-4-deoxy-D-glucuronate (R13196, EC 4.2.99.25). Catalysed by unsaturated pyranuronate lyase: MYF79_31810, MYF79_16410.
  2-Dehydro-3-deoxy-D-gluconate <=> (4S)-4,6-Dihydroxy-2,5-dioxohexanoate. 2-Dehydro-3-deoxy-D-gluconate + NAD+ <=> (4S)-4,6-Dihydroxy-2,5-dioxohexanoate + NADH + H+ (R01542, EC 1.1.1.127). Catalysed by 2-dehydro-3-deoxy-D-gluconate 5-dehydrogenase: kduD (MYF79_29835).
  D-Ribulose 5-phosphate <=> D-Xylulose 5-phosphate (R01529, EC 5.1.3.1). Catalysed by ribulose-phosphate 3-epimerase: rpe (MYF79_22535).
  D-Ribulose <=> D-Ribulose 5-phosphate. ATP + D-Ribulose <=> ADP + D-Ribulose 5-phosphate (R01526, EC 2.7.1.16). Catalysed by L-ribulokinase: MYF79_18105.
  L-Arabinose <=> L-Ribulose (R01761, EC 5.3.1.4). Catalysed by L-arabinose isomerase: araA (MYF79_18115).
  L-Ribulose <=> L-Ribulose 5-phosphate. ATP + L-Ribulose <=> ADP + L-Ribulose 5-phosphate (R02439, EC 2.7.1.16). Catalysed by L-ribulokinase: MYF79_18105.
  L-Ribulose 5-phosphate <=> D-Xylulose 5-phosphate (R05850, EC 5.1.3.4). Catalysed by L-ribulose-5-phosphate 4-epimerase: MYF79_18110.

Name of this pathway: Pentose and glucuronate interconversions - Chitinophaga filiformis
KEGG pathway cfil00040
Class: Metabolism > Carbohydrate metabolism

Modules complete in this genome
  Galacturonate degradation, bacteria, galacturonate => pyruvate + glyceraldehyde-3P (M00631)
